superpathway of pyrimidine nucleobases salvage

Organism: Brassica oleracea var. capitata
Source: Boleracea_capitataCyc enzyme list, placed on PMN pathways by enzyme name (computationally predicted pathway/genome database)

Identifier: PWY-7208
Pathway class: Pyrimidine Nucleotide Salvage
Sub-pathways: pyrimidine nucleobases salvage I; UTP and CTP de novo biosynthesis
Evidence in the reference record: computational

Summary (from the reference record of this pathway):
General Background The essential ribonucleoside triphosphates (UTP and CTP) can be synthesized either de novo (see superpathway of pyrimidine ribonucleotides de novo biosynthesis) or by utilizing free pyrimidine bases (uracil and cytosine) or their nucleosides (uridine and cytidine) by importing them from the environment. Both free bases and nucleosides can be imported into the cell by specialized transporters [PMID 8982282, 22616996, 22857534]. On the other hand, nucleotides (which are phosphorylated) can not be imported due to their negative charge, and thus can not be salvaged from the environment. Salvage is very important for many types of organisms and cells. Studies with the plant Arabidopsis thaliana showed that uracil salvage is necessary for early development [PMID 19563437] and that uridine salvage plays a crucial role in photoassimilate allocation and partioning [PMID 21828290]. The inability to salvage uracil caused a light-dependent dramatic pale-green to albino phenotype, dwarfism and the inability to produce viable progeny in loss-of-function mutants [PMID 19563437]. In mammals it is generally accepted that only the liver and kidney maintain de novo pyrimidine and purine synthesis, and supply other tissues and organs, including the brain, with pyrimidine nucleosides (mainly uridine) and purine nucleosides and bases for nucleotide synthesis [PMID 11782482, 15772079, 16769123]. Any of the pyrimidine bases and pyrimidine nucleosides can in theory serve as a total source of pyrimidine for ribonucleoside triphosphates biosynthesis (and subsequently for deoxyribonucleoside triphosphates synthesis). It is well documented that yeast prefer to salvage nucleobases, while animals prefer the salvage of nucleosides. About This Pathway The key enzyme in the salvage of the pyrimidine nucleobase uracil is (uracil phosphoribosyltransferase (EC 2.4.2.9) (UPRT), which transfers a phosphoribosyl group from 5-phospho-α-D-ribose 1-diphosphate (PRPP) to uracil, generating UMP in a single step. The enzyme is found in archaea, bacteria, lower eukaryotes and plants [PMID 16660311, 216696, 2189783, 8856065, 11773618, 14658380]. This pathway was shown to be the major route for uracil salvage in potato tubers [PMID 12244448]. Mammals lack the enzyme, and thereby are unable to perform the one-step salvage of uracil [PMID 15685165] and are limited to recycling pyrimidine nucleosides via uridine kinases (see pyrimidine ribonucleosides salvage I). Some archaea, bacteria and lower eukaryotes that possess the enzyme cytosine deaminase (EC 3.5.4.1) are also able to salvage exogenously supplied cytosine by converting it to uracil (see pyrimidine nucleobases salvage II). Once the nucleobases are converted to UMP, it can be phosphorylated to form the RNA building blocks UTP and CTP by the enzymes that participate in the de novo biosynthetic pathway, as described in the pathway UTP and CTP de novo biosynthesis.

Reactions in order:
[pyrimidine nucleobases salvage I]
1. 5-phospho-α-D-ribose 1-diphosphate + uracil => diphosphate + UMP (EC 2.4.2.9; URACIL-PRIBOSYLTRANS-RXN)
   enzyme: uracil phosphoribosyltransferase, encoded by Bol039644, Bol025159, Bol043489, Bol032223, Bol030801, Bol038338, Bol031146, Bol042865, Bol006254, Bol017226, Bol005373
[UTP and CTP de novo biosynthesis]
2. ATP + UMP => ADP + UDP (EC 2.7.4.22, 2.7.4.14; RXN-12002)
   enzyme: UMP kinase, encoded by Bol044521, Bol022879, Bol032458, Bol022293, Bol039515
3. ATP + UDP => ADP + UTP (EC 2.7.4.6; UDPKIN-RXN)
   no enzyme is linked to this step in the database
4. ATP + UTP + L-glutamine + H2O => 2 H+ + ADP + phosphate + CTP + L-glutamate (EC 6.3.4.2; CTPSYN-RXN)
   enzyme: CTP synthetase, encoded by Bol027396, Bol035485, Bol010282, Bol016565, Bol024339, Bol007337, Bol028342

Genes (23): Bol039644, Bol025159, Bol043489, Bol032223, Bol030801, Bol038338, Bol031146, Bol042865, Bol006254, Bol017226, Bol005373, Bol044521, Bol022879, Bol032458, Bol022293, Bol039515, Bol027396, Bol035485, Bol010282, Bol016565, Bol024339, Bol007337, Bol028342
